fatty acid β-oxidation II (peroxisome)

Organism: Cicer arietinum ICC4958
Source: Carietinum_icc4958Cyc enzyme list, placed on PMN pathways by enzyme name (computationally predicted pathway/genome database)

Reaction steps:
1. a 2,3,4-saturated fatty acid + coenzyme A + ATP => a 2,3,4-saturated fatty acyl CoA + diphosphate + AMP (EC 6.2.1; ACYLCOASYN-RXN)
   no enzyme is linked to this step in the database
2. a 2,3,4-saturated fatty acyl CoA + dioxygen => a (2E)-2-enoyl-CoA + hydrogen peroxide (EC 1.3.3.6; RXN-11026)
   enzyme: acyl-CoA oxidase, encoded by Ca_23315, Ca_02973, Ca_17058, Ca_20974, Ca_20975, Ca_21010, Ca_22284
3. a (2E)-2-enoyl-CoA + H2O <=> a 2,3,4-saturated (3S)-3-hydroxyacyl-CoA (EC 4.2.1.17; ENOYL-COA-HYDRAT-RXN)
   enzyme: enoyl-CoA hydratase, encoded by Ca_19548, Ca_01860, Ca_23053
4. a 2,3,4-saturated (3S)-3-hydroxyacyl-CoA + NAD+ <=> a 2,3,4-saturated 3-oxoacyl-CoA + NADH + H+ (EC 1.1.1.35; OHACYL-COA-DEHYDROG-RXN)
   enzyme: 3-hydroxyacyl-CoA dehydrogenase, encoded by Ca_19548, Ca_01860, Ca_23053
5. a 2,3,4-saturated 3-oxoacyl-CoA + coenzyme A => a 2,3,4-saturated fatty acyl CoA + acetyl-CoA (EC 2.3.1.16; KETOACYLCOATHIOL-RXN)
   enzyme: Acetyl-CoA C-acyltransferase, encoded by Ca_25093, Ca_26115, Ca_12007

Genes (13): Ca_23315, Ca_02973, Ca_17058, Ca_20974, Ca_20975, Ca_21010, Ca_22284, Ca_19548, Ca_01860, Ca_23053, Ca_25093, Ca_26115, Ca_12007

Identifier: PWY-5136
Synonyms: fatty acid β-oxidation II (plants)
Pathway class: Fatty Acid Degradation
Part of: superpathway of glyoxylate cycle and fatty acid degradation
Linked pathways: a (2E)-2-enoyl-CoA -> fatty acid β-oxidation III (unsaturated, odd number); a 2,3,4-saturated (3S)-3-hydroxyacyl-CoA -> unsaturated, even numbered fatty acid β-oxidation
Evidence in the reference record: computational

Summary (from the reference record of this pathway):
The major site for fatty acid β-oxidation in animal cells is the mitochondrion. In plant cells, on the other side, the major sites are the peroxisome and glyoxysome (a specialized peroxisome found only in germinating seeds). The mitochondrion is also active, but is most likely reponsible only for degradation of branched-chain fatty acids. Another major difference lies in the structure of the enzymes. In animal mitochondria each enzyme of β-oxidation is a separate soluble protein. In contrast, plant peroxisomes and glyoxysomes contain multifunctional proteins (MFP) that catalyze multiple steps of the pathway. The main biochemical difference between the animal and bacterial β-oxidation pathway (see fatty acid β-oxidation I (generic)) and the plant peroxisomal counterpart lies in the first step, which converts an acyl-CoA to a (2E)-2-enoyl-CoA. In bacteria or animal mitochondria, this reaction is catalyzed by acyl-CoA dehydrogenase. The electrons removed by the oxidation pass through the respiratory chain to oxygen, generating water as the final product. In plant peroxisomes, this reaction is catalyzed by short-chain acyl-CoA oxidase. The electrons pass directly to oxygen and produce hydrogen peroxide, which is immediately cleaved by peroxisomal catalases. It is still debated whether fatty acids are activated to acyl-CoAs prior or after their transportation into peroxisomes. Two peroxisomal acyl-CoA synthetases have been recently identified and characterized from Arabidopsis thaliana [PMID 12366803]. Both enzymes are able to activate the full spectrum of fatty acids naturally found in the seed, and both genes are strongly induced during seed germination. These observations suggest that the two peroxisomal enzymes are involved in the fatty acid β-oxidation pathway.
